Purine catabolism in Propionibacterium sp HGH0353
Subsystem of AGORA2 Propionibacterium sp HGH0353, a genome-scale metabolic model of Propionibacterium sp HGH0353, version 2.01. It holds 10 reactions and 9 genes.
Reactions are grouped by the subsystem they have in other AGORA2 strains.

reaction | equation | compartment | EC | gene rule | PMID
5aizc decarboxylase | 5-amino-1-(5-phospho-D-ribosyl)imidazole-4-carboxylate + proton → 5-amino-1-(5-phospho-D-ribosyl)imidazole + Carbon dioxide | cytoplasm | 4.1.1.21 | (HMPREF1485_RS01715 and HMPREF1485_RS01710) or HMPREF1485_RS01715 or HMPREF1485_RS01710 | -
Adenosine Deaminase | Adenosine + Water + proton → Inosine + Ammonium | cytoplasm | 3.5.4.4 | HMPREF1485_RS05070 | -
Purine-Nucleoside Phosphorylase (Inosine) | Inosine + hydrogenphosphate ⇌ Hypoxanthine + alpha-D-Ribose 1-phosphate | cytoplasm | 2.4.2.1, 2.4.2.15 | HMPREF1485_RS01800 | -
Purine-Nucleoside Phosphorylase (Deoxyinosine) | Deoxyinosine + hydrogenphosphate ⇌ 2-Deoxy-D-ribose 1-phosphate + Hypoxanthine | cytoplasm | 2.4.2.1, 2.4.2.4 | HMPREF1485_RS01800 | -
Purine-Nucleoside Phosphorylase (Deoxyadenosine) | 2-deoxyadenosine + hydrogenphosphate ⇌ 2-Deoxy-D-ribose 1-phosphate + Adenine | cytoplasm | 2.4.2.1 | HMPREF1485_RS01800 | -
Purine-Nucleoside Phosphorylase (Deoxyguanosine) | Deoxyguanosine + hydrogenphosphate ⇌ 2-Deoxy-D-ribose 1-phosphate + Guanine | cytoplasm | 2.4.2.1, 2.4.2.4 | HMPREF1485_RS01800 | -
Purine-Nucleoside Phosphorylase (Guanosine) | Guanosine + hydrogenphosphate ⇌ Guanine + alpha-D-Ribose 1-phosphate | cytoplasm | 2.4.2.1, 2.4.2.15 | HMPREF1485_RS01800 | -
adenosine hydrolase | Adenosine + Water → Adenine + D-ribose | cytoplasm | 3.2.2.8 | HMPREF1485_RS03700 | -
5-Nucleotidase (IMP) | Water + IMP → Inosine + hydrogenphosphate | cytoplasm | 3.1.3.5, 3.1.3.99 | HMPREF1485_RS00590 or HMPREF1485_RS12910 | -
Xanthine phosphoribosyltransferase, reversible | Diphosphate + Xanthosine 5-phosphate ⇌ 5-Phospho-alpha-D-ribose 1-diphosphate + Xanthine | cytoplasm | 2.4.2.22, 2.4.2.8 | HMPREF1485_RS07110 or HMPREF1485_RS08940 | -

Genes: HMPREF1485_RS01715, HMPREF1485_RS01710, HMPREF1485_RS05070, HMPREF1485_RS03700, HMPREF1485_RS00590, HMPREF1485_RS12910, HMPREF1485_RS01800, HMPREF1485_RS07110, HMPREF1485_RS08940